# Carbon fixation in photosynthetic organisms - Naasia aerilata
KEGG pathway naei00710
Organism: Naasia aerilata (Prokaryotes > Bacteria > Actinomycetota > Naasia)
Genes are placed on KEGG's reference pathway by orthology. The organism may not use every step.
Only part of this genome's gene assignments is listed here.
Class: Metabolism > Energy metabolism

[Reductive pentose phosphate cycle (Calvin cycle) (module M00165, partly present)]
Step 1: CO2 + D-Ribulose 1,5-bisphosphate => 3-Phospho-D-glycerate. Reaction R00024.
Step 2: 3-Phospho-D-glycerate => 3-Phospho-D-glyceroyl phosphate. ATP + 3-Phospho-D-glycerate <=> ADP + 3-Phospho-D-glyceroyl phosphate (R01512, EC 2.7.2.3). Catalysed by phosphoglycerate kinase: pgk (GCM126_29350).
Step 3: 3-Phospho-D-glyceroyl phosphate => D-Glyceraldehyde 3-phosphate. D-Glyceraldehyde 3-phosphate + Orthophosphate + NAD+ <=> 3-Phospho-D-glyceroyl phosphate + NADH + H+ (R01061, EC 1.2.1.12). Catalysed by glyceraldehyde 3-phosphate dehydrogenase (phosphorylating): gapA (GCM126_29340).
Step 4: D-Glyceraldehyde 3-phosphate <=> Glycerone phosphate (R01015, EC 5.3.1.1). Catalysed by triosephosphate isomerase (TIM): GCM126_29370.
Step 5: D-Glyceraldehyde 3-phosphate + Glycerone phosphate => D-Fructose 1,6-bisphosphate. D-Fructose 1,6-bisphosphate <=> Glycerone phosphate + D-Glyceraldehyde 3-phosphate (R01068, EC 4.1.2.13). Catalysed by fructose-bisphosphate aldolase, class II: fba (GCM126_05630).
Step 6: D-Fructose 1,6-bisphosphate => D-Fructose 6-phosphate. Reaction R00762.
Step 7: D-Fructose 6-phosphate + D-Glyceraldehyde 3-phosphate <=> D-Erythrose 4-phosphate + D-Xylulose 5-phosphate (R01067, EC 2.2.1.1). Catalysed by transketolase: GCM126_34440.
Step 8: D-Erythrose 4-phosphate + Glycerone phosphate => Sedoheptulose 1,7-bisphosphate. Sedoheptulose 1,7-bisphosphate <=> Glycerone phosphate + D-Erythrose 4-phosphate (R01829, EC 4.1.2.13). Catalysed by fructose-bisphosphate aldolase, class II: fba.
Step 9: From the product of step 7: D-Erythrose 4-phosphate + D-Fructose 6-phosphate => Sedoheptulose 7-phosphate + D-Glyceraldehyde 3-phosphate. Sedoheptulose 7-phosphate + D-Glyceraldehyde 3-phosphate <=> D-Erythrose 4-phosphate + D-Fructose 6-phosphate (R08575, EC 2.2.1.2). Catalysed by transaldolase: tal (GCM126_03990), talA (GCM126_29490).
Step 10: From the product of step 8: Sedoheptulose 1,7-bisphosphate => Sedoheptulose 7-phosphate. Reaction R01845.
Step 11: Sedoheptulose 7-phosphate + D-Glyceraldehyde 3-phosphate <=> D-Ribose 5-phosphate + D-Xylulose 5-phosphate (R01641, EC 2.2.1.1). Catalysed by transketolase: GCM126_34440.
Step 12: D-Ribose 5-phosphate => D-Ribulose 5-phosphate. Reaction R01056.
Step 13: From the product of step 11: D-Xylulose 5-phosphate => D-Ribulose 5-phosphate. D-Ribulose 5-phosphate <=> D-Xylulose 5-phosphate (R01529, EC 5.1.3.1). Catalysed by ribulose-phosphate 3-epimerase: rpe (GCM126_28950).
Step 14: D-Ribulose 5-phosphate => D-Ribulose 1,5-bisphosphate. Reaction R01523.
